(S)-3-hydroxy-3-methylglutaryl-CoA degradation in Daphnia galeata

Class: Metabolic intermediate metabolism. Proteins placed by automatic annotation (unreviewed entries).

Sub-pathway: acetoacetate from (S)-3-hydroxy-3-methylglutaryl-CoA
Step 1 of 1: hydroxymethylglutaryl-CoA lyase (EC 4.1.3.4). Genes: DGAL_LOCUS3071 (A0A8J2RQ87)
  (3S)-3-hydroxy-3-methylglutaryl-CoA = acetoacetate + acetyl-CoA [RHEA:24404]
